Organism: Chloroflexus aurantiacus J-10-fl. Proteins placed by automatic annotation (unreviewed entries).

Sub-pathway: D-ribulose 5-phosphate from D-glucose 6-phosphate (oxidative stage)
Step 1 of 3: glucose-6-phosphate dehydrogenase (NADP(+)) (EC 1.1.1.49); glucose-6-phosphate dehydrogenase [NAD(P)(+)] (EC 1.1.1.363). Genes: zwf (Caur_0501, A9WE89)
  D-glucose 6-phosphate + NADP(+) = 6-phospho-D-glucono-1,5-lactone + NADPH + H(+) [RHEA:15841]
Step 2 of 3: 6-phosphogluconolactonase (EC 3.1.1.31). Genes: pgl (Caur_2552, A9WIN1)
  6-phospho-D-glucono-1,5-lactone + H2O = 6-phospho-D-gluconate + H(+) [RHEA:12556]

Pathway: pentose phosphate pathway (carbohydrate degradation) in Chloroflexus aurantiacus J-10-fl.
